Organism: Xenopus tropicalis

Receptors in cell-cell communication lists:
1. cd44: listed by ConnectomeDB2025; inferred from the human pair; PMID 25708025
2. iqgap3: listed by ConnectomeDB2025; inferred from the human pair; PMID 26643105
3. tlr2: listed by ConnectomeDB2025; inferred from the human pair; PMID 26643105

Ligand: prg4